Pathway: Inositol phosphate metabolism - Pseudomonas nanhaiensis
KEGG pathway pnn00562
Organism: Pseudomonas nanhaiensis (Prokaryotes > Bacteria > other Gammaproteobacteria > Halopseudomonas)
Genes are placed on KEGG's reference pathway by orthology. The organism may not use every step.
Only part of this genome's gene assignments is listed here.
Class: Metabolism > Carbohydrate metabolism

Reactions
* 1D-myo-Inositol 3-phosphate => myo-Inositol. 1D-myo-Inositol 3-phosphate + H2O <=> myo-Inositol + Orthophosphate (R01187, EC 3.1.3.25). Catalysed by myo-inositol-1(or 4)-monophosphatase: KEM63_02990, KEM63_11300.
* Inositol 1-phosphate => myo-Inositol. Inositol 1-phosphate + H2O <=> myo-Inositol + Orthophosphate (R01185, EC 3.1.3.25). Catalysed by myo-inositol-1(or 4)-monophosphatase: KEM63_02990, KEM63_11300.
* 3-Oxopropanoate => Acetyl-CoA. 3-Oxopropanoate + CoA + NAD+ <=> Acetyl-CoA + CO2 + NADH + H+ (R00705, EC 1.2.1.18, 1.2.1.27). Catalysed by malonate-semialdehyde dehydrogenase (acetylating) / methylmalonate-semialdehyde dehydrogenase: KEM63_00695.
* 3-Oxopropanoate => Acetyl-CoA. 3-Oxopropanoate + CoA + NADP+ <=> Acetyl-CoA + CO2 + NADPH + H+ (R00706, EC 1.2.1.18). Catalysed by malonate-semialdehyde dehydrogenase (acetylating) / methylmalonate-semialdehyde dehydrogenase: KEM63_00695.
* Glycerone phosphate => D-Glyceraldehyde 3-phosphate. D-Glyceraldehyde 3-phosphate <=> Glycerone phosphate (R01015, EC 5.3.1.1). Catalysed by triosephosphate isomerase (TIM): tpiA (KEM63_14505).
* myo-Inositol 4-phosphate => myo-Inositol. myo-Inositol 4-phosphate + H2O <=> myo-Inositol + Orthophosphate (R01186, EC 3.1.3.25). Catalysed by myo-inositol-1(or 4)-monophosphatase: KEM63_02990, KEM63_11300.
